# Naphthalene degradation - Candidatus Phaeomarinibacter ectocarpi
KEGG pathway pect00626
Organism: Candidatus Phaeomarinibacter ectocarpi (Prokaryotes > Bacteria > Alphaproteobacteria > Phaeomarinibacter)
Derived from the reference map by orthology, which does not show that the pathway is active here.
Only part of this genome's gene assignments is listed here.
Class: Metabolism > Xenobiotics biodegradation and metabolism

Reactions
1-Hydroxymethylnaphthalene => 1-Naphthaldehyde. 1-Hydroxymethylnaphthalene + NAD+ <=> 1-Naphthaldehyde + NADH + H+ (R06917, EC 1.1.1.1). Catalysed by S-(hydroxymethyl)glutathione dehydrogenase / alcohol dehydrogenase: BN1012_Phect2967; alcohol dehydrogenase, propanol-preferring: BN1012_Phect2665.
(2-Naphthyl)methanol => 2-Naphthaldehyde. (2-Naphthyl)methanol + NAD+ <=> 2-Naphthaldehyde + NADH + H+ (R06927, EC 1.1.1.1). Catalysed by S-(hydroxymethyl)glutathione dehydrogenase / alcohol dehydrogenase: BN1012_Phect2967; alcohol dehydrogenase, propanol-preferring: BN1012_Phect2665.
